# Vesicle trafficking > post-Golgi trafficking > vesicle tethering > RAB-GTPase activities

Organism: Marchantia polymorpha
Source: MapMan bin assignment (PLAZA 5.0)

Vesicle trafficking > post-Golgi trafficking > vesicle tethering > RAB-GTPase activities > A-class RAB GTPase (4):
Mapoly0007s0069, Mapoly0018s0008, Mapoly0050s0009, MapolyY_A0041

Vesicle trafficking > post-Golgi trafficking > vesicle tethering > RAB-GTPase activities > B-class RAB GTPase (1):
Mapoly0170s0032

Vesicle trafficking > post-Golgi trafficking > vesicle tethering > RAB-GTPase activities > C-class RAB GTPase (1):
- Mapoly0167s0019

Vesicle trafficking > post-Golgi trafficking > vesicle tethering > RAB-GTPase activities > D-class RAB GTPase (2):
- Mapoly0072s0030
- Mapoly0007s0067

Vesicle trafficking > post-Golgi trafficking > vesicle tethering > RAB-GTPase activities > E-class RAB GTPase (4):
- Mapoly0015s0029
- Mapoly0057s0033
- Mapoly0116s0012
- Mapoly0117s0001

Vesicle trafficking > post-Golgi trafficking > vesicle tethering > RAB-GTPase activities > F-class RAB GTPase (2):
- Mapoly0036s0134
- Mapoly0077s0027

Vesicle trafficking > post-Golgi trafficking > vesicle tethering > RAB-GTPase activities > G-class RAB GTPase (1):
Mapoly0946s0001

Vesicle trafficking > post-Golgi trafficking > vesicle tethering > RAB-GTPase activities > H-class RAB GTPase (1):
Mapoly0141s0004

Identifier: 22.3.4.1
Parent bin: Vesicle trafficking > post-Golgi trafficking > vesicle tethering
Child terms with annotated genes: Vesicle trafficking > post-Golgi trafficking > vesicle tethering > RAB-GTPase activities > A-class RAB GTPase (4); Vesicle trafficking > post-Golgi trafficking > vesicle tethering > RAB-GTPase activities > B-class RAB GTPase (1); Vesicle trafficking > post-Golgi trafficking > vesicle tethering > RAB-GTPase activities > C-class RAB GTPase (1); Vesicle trafficking > post-Golgi trafficking > vesicle tethering > RAB-GTPase activities > D-class RAB GTPase (2); Vesicle trafficking > post-Golgi trafficking > vesicle tethering > RAB-GTPase activities > E-class RAB GTPase (4); Vesicle trafficking > post-Golgi trafficking > vesicle tethering > RAB-GTPase activities > F-class RAB GTPase (2); Vesicle trafficking > post-Golgi trafficking > vesicle tethering > RAB-GTPase activities > G-class RAB GTPase (1); Vesicle trafficking > post-Golgi trafficking > vesicle tethering > RAB-GTPase activities > H-class RAB GTPase (1)
